Fatty Acid Degradation in Bordetella holmesii ATCC 51541
Subsystem of EMBL GEMs Bordetella holmesii ATCC 51541, a genome-scale metabolic model of Bordetella holmesii ATCC 51541. It holds 3 reactions and 4 genes.
The model file names no subsystems; reactions are grouped by the subsystem or pathway that their identifiers have in BiGG, VMH, KEGG or MetaCyc, so a group may be only a fragment of its pathway.

- Crotonoyl-CoA + H+ + NADH -> Butanoyl-CoA + NAD+ in the cytosol. Acyl-CoA dehydrogenase (butanoyl-CoA) (EC 1.3.99.2), encoded by LK440_RS15375 or LK440_RS14850.
- H+ + Trans-Hex-2-enoyl-CoA + NADH -> Hexanoyl-CoA (n-C6:0CoA) + NAD+ in the cytosol. Acyl-CoA dehydrogenase (hexanoyl-CoA) (EC 1.3.1.44), encoded by LK440_RS15375 or WP_032826503.1.
- ATP + CoA + Tetradecanoate (n-C14:0) -> AMP + Diphosphate + Tetradecanoyl-CoA (n-C14:0CoA) in the cytosol. Fatty acid  CoA ligase  tetradecanoate, encoded by LK440_RS03215.